# LOC105178574 targets

Organism: Sesamum indicum
Source: PlantRegMap
Method: promoter scan with the factor's binding motif, no further support

Genes with the motif in their promoter (400):
LOC105164564 LOC105161860 LOC105169064 LOC105167384 LOC105175346 LOC105155376 LOC105156062 LOC105160621 LOC105167165 LOC105163802 LOC105177867 LOC105177604 LOC105168860 LOC105178861 LOC105161971 LOC105158546 LOC105172771 LOC105171188 LOC105174847 LOC105179696 LOC105170205 LOC105174756 LOC105166079 LOC105162344 LOC105179061
LOC105176842 LOC105157698 LOC105166582 LOC105160424 LOC105166113 LOC105172155 LOC105160657 TRNAR-UCU LOC105173123 LOC105160609 TRNAP-CGG LOC105158082 LOC105157123 LOC105179362 LOC105169902 LOC105174882 LOC105177912 LOC105163360 TRNAT-AGU LOC105178289 LOC105159012 LOC105172154 LOC105169885 LOC105174100 LOC105178959
LOC105156463 LOC105171077 LOC105166509 LOC105173597 LOC105162120 LOC105156316 LOC105172971 LOC105161790 LOC105176595 LOC105159621 LOC105172116 LOC105157824 LOC105171828 LOC105164606 LOC105175841 LOC105157095 LOC105174977 LOC105178339 LOC105160941 LOC105159190 LOC105179934 LOC105172239 LOC105155604 LOC105179807 LOC105176230
LOC105167234 LOC105158318 LOC105159864 LOC105161327 LOC105169966 TRNAW-CCA LOC105178703 LOC105171094 LOC105174812 LOC105176307 LOC105176342 LOC105171506 LOC105156343 LOC105169826 LOC105160175 LOC105175640 LOC105168870 LOC105173121 LOC105169649 LOC105159995 LOC105176970 LOC105165987 LOC105177330 LOC105175473 LOC105178277
LOC105175412 LOC105177481 LOC105179896 LOC105164064 LOC105179078 LOC105159242 LOC105167140 LOC105169814 LOC105159497 LOC105169206 LOC105175529 LOC105179382 LOC105156691 LOC105172999 LOC105166323 LOC105165226 LOC105179470 LOC105176704 LOC105168716 LOC105172560 LOC105166413 LOC105158880 LOC105170477 LOC105160949 LOC105172765
LOC105165719 LOC105155671 LOC105169895 LOC105163314 LOC105175511 LOC105167785 LOC105173835 LOC105178158 LOC105155712 LOC105158162 LOC105175152 LOC105157164 LOC105167876 LOC105159241 TRNAF-GAA LOC105175200 LOC105160794 LOC105173767 LOC105165723 LOC105173750 LOC105157317 LOC105162436 LOC105159439 LOC105162882 LOC105164705
LOC105177040 LOC105168267 LOC105167296 LOC105163061 LOC105164488 LOC105168160 LOC105177981 LOC105158074 LOC105155239 LOC105165720 LOC105169896 LOC105157643 LOC105163612 LOC105174139 LOC105174372 LOC105169598 LOC105167612 LOC105171297 LOC105160376 LOC105172604 LOC105158281 LOC105170777 LOC105175734 LOC105170995 LOC105166992
LOC105162008 LOC105171768 LOC105162909 LOC105161084 LOC105157076 LOC105162794 LOC105171171 LOC105161940 LOC105169384 LOC105167026 LOC105162878 LOC105166590 LOC105168898 TRNAV-CAC LOC105178036 LOC105174824 LOC105163035 LOC105179678 LOC105169526 LOC105165780 LOC105156729 LOC105162979 LOC105161563 LOC105170280 LOC105167614
LOC105174502 LOC105171280 LOC105159356 LOC105157602 LOC105160346 LOC105176685 LOC105162757 LOC105166494 LOC105174209 LOC105163899 LOC105165398 LOC105158458 LOC105162039 LOC105175707 LOC105176493 LOC105174873 LOC105178446 LOC105173222 LOC105169055 LOC105165320 LOC105172193 LOC105169430 LOC105166979 LOC105169753 LOC105174142
LOC105168695 LOC105158547 LOC105167562 LOC105180198 LOC105167011 LOC105158358 LOC105178031 LOC105177366 LOC105161005 LOC105171935 LOC105169249 LOC105172385 LOC105161449 LOC105175329 LOC105161387 LOC105167713 LOC105163206 LOC105173749 LOC105157440 LOC105162615 LOC105178535 LOC105171439 LOC105165704 LOC105174769 LOC105163236
LOC105163697 LOC105169967 LOC105174448 LOC105168478 LOC105165804 LOC105174053 LOC105159209 LOC105173184 LOC105155523 LOC105178065 LOC105161279 LOC105156989 LOC105175848 LOC105159693 LOC105159799 LOC105167630 LOC105169103 LOC105167103 LOC105156835 LOC105177215 LOC105177713 LOC105167147 LOC105175581 LOC105172929 LOC105177129
LOC105158296 LOC105163685 LOC105170449 LOC105174263 LOC105160853 LOC105172575 LOC105157627 LOC105156738 LOC105169764 LOC105175021 LOC105173039 LOC105173054 LOC105157751 LOC105162836 LOC105160673 LOC105165314 LOC105170803 LOC105179098 LOC105157071 LOC105175729 LOC105163240 LOC105168397 LOC105160642 LOC105161088 LOC105164167
LOC105172621 LOC105169161 LOC105166538 LOC105177139 LOC105164956 LOC105168425 LOC105176189 LOC105157680 LOC105155426 LOC105172192 LOC105163623 LOC105175521 LOC105169122 LOC105162806 LOC105176012 LOC105175000 LOC105157205 LOC105177368 LOC105177803 LOC105156837 LOC105177942 LOC105162431 LOC105168821 LOC105160290 LOC105160539
LOC105165370 LOC105156327 LOC105171276 LOC105159429 LOC105167477 LOC105160474 LOC105157264 LOC105159273 TRNAL-CAA LOC105174815 LOC105161666 LOC105156259 LOC105171655 LOC105170037 LOC105157628 LOC105158875 LOC105169794 LOC105165487 LOC105164247 LOC105156796 LOC105171572 LOC105175562 LOC105178652 LOC105170552 LOC105164793
LOC105165383 LOC105177337 LOC105174795 LOC105159660 LOC105157694 LOC105166729 LOC105171654 LOC105166403 LOC105172458 LOC105159136 LOC105166041 LOC105178309 LOC105171133 LOC105171786 LOC105166962 LOC105155660 LOC105172555 LOC105167849 LOC105173034 LOC105165371 LOC105176477 LOC105168194 LOC105166602 LOC105163931 LOC105160304
LOC105156175 LOC105176522 LOC105177186 LOC105165955 LOC105158041 LOC105163062 LOC105157730 LOC105165927 LOC105178147 LOC105156115 LOC105175032 LOC105162090 LOC105160050 LOC105156400 LOC105170665 LOC105169702 LOC105155789 LOC105172448 LOC105176410 LOC105177577 LOC105180225 LOC105161144 LOC105174106 LOC105179508 LOC105170468

Product: transcription factor PIF4
